EMBL GEMs Amycolatopsis rubida DSM 44637: Putative Transporters
Organism: Amycolatopsis rubida DSM 44637
4 reactions and 2 genes.
The model file names no subsystems; reactions are grouped by the subsystem or pathway that their identifiers have in BiGG, VMH, KEGG or MetaCyc, so a group may be only a fragment of its pathway.

- D-Galactarate [extracellular space] + H+ [extracellular space] ⇌ D-Galactarate [cytosol] + H+ [cytosol]. D-galactarte transport via proton symport, reversible, encoded by WP_093573627.1.
- D-Glucarate [extracellular space] + H+ [extracellular space] ⇌ D-Glucarate [cytosol] + H+ [cytosol]. D-glucarate transport via proton symport, reversible, encoded by WP_093573627.1.
- 3-hydroxycinnamic acid [extracellular space] + H+ [extracellular space] ⇌ 3-hydroxycinnamic acid [cytosol] + H+ [cytosol]. 3-hydroxycinnamic acid transport via proton symport, reversible, encoded by WP_093573602.1.
- 3-(3-hydroxy-phenyl)propionate [extracellular space] + H+ [extracellular space] ⇌ 3-(3-hydroxy-phenyl)propionate [cytosol] + H+ [cytosol]. 3-(3-hydroxyphenyl)propionate transport via proton symport, reversible, encoded by WP_093573602.1.

Genes: WP_093573627.1, WP_093573602.1